Organism: Raphanus sativus
Source: PlantRegMap
Method: promoter motif matches that lie in conserved elements or pass the FunTFBS conservation filter

Targets with a functional binding site (FunTFBS) (97):
Rsa1.0_00017.1_g00053.1, Rsa1.0_00314.1_g00010.1, Rsa1.0_01413.1_g00011.1, Rsa1.0_01934.1_g00007.1, Rsa1.0_00040.1_g00046.1, Rsa1.0_04938.1_g00001.1, Rsa1.0_06885.1_g00001.1, Rsa1.0_01958.1_g00015.1, Rsa1.0_01413.1_g00010.1, Rsa1.0_06340.1_g00002.1, Rsa1.0_00123.1_g00073.1, Rsa1.0_00052.1_g00022.1, Rsa1.0_00674.1_g00003.1, Rsa1.0_00435.1_g00003.1, Rsa1.0_00663.1_g00018.1, Rsa1.0_01997.1_g00006.1, Rsa1.0_02605.1_g00001.1, Rsa1.0_00045.1_g00064.1, Rsa1.0_02152.1_g00004.1, Rsa1.0_00656.1_g00003.1, Rsa1.0_01039.1_g00003.1, Rsa1.0_00448.1_g00013.1, Rsa1.0_00211.1_g00028.1, Rsa1.0_01863.1_g00002.1, Rsa1.0_01941.1_g00010.1,
Rsa1.0_00382.1_g00011.1, Rsa1.0_00853.1_g00011.1, Rsa1.0_00215.1_g00008.1, Rsa1.0_00840.1_g00009.1, Rsa1.0_01534.1_g00010.1, Rsa1.0_01363.1_g00002.1, Rsa1.0_00037.1_g00049.1, Rsa1.0_02648.1_g00005.1, Rsa1.0_00253.1_g00013.1, Rsa1.0_00055.1_g00004.1, Rsa1.0_05123.1_g00003.1, Rsa1.0_00657.1_g00017.1, Rsa1.0_01391.1_g00003.1, Rsa1.0_00017.1_g00132.1, Rsa1.0_01078.1_g00006.1, Rsa1.0_00011.1_g00050.1, Rsa1.0_00116.1_g00040.1, Rsa1.0_00166.1_g00009.1, Rsa1.0_01131.1_g00002.1, Rsa1.0_03912.1_g00005.1, Rsa1.0_03912.1_g00006.1, Rsa1.0_02148.1_g00003.1, Rsa1.0_04118.1_g00002.1, Rsa1.0_06247.1_g00003.1, Rsa1.0_00017.1_g00086.1,
Rsa1.0_00116.1_g00004.1, Rsa1.0_00431.1_g00015.1, Rsa1.0_04786.1_g00004.1, Rsa1.0_01158.1_g00006.1, Rsa1.0_00002.1_g00101.1, Rsa1.0_00510.1_g00003.1, Rsa1.0_05700.1_g00004.1, Rsa1.0_01877.1_g00004.1, Rsa1.0_01237.1_g00001.1, Rsa1.0_00103.1_g00012.1, Rsa1.0_02029.1_g00004.1, Rsa1.0_04681.1_g00001.1, Rsa1.0_02832.1_g00002.1, Rsa1.0_00541.1_g00014.1, Rsa1.0_00124.1_g00019.1, Rsa1.0_00252.1_g00011.1, Rsa1.0_00094.1_g00002.1, Rsa1.0_04207.1_g00002.1, Rsa1.0_00527.1_g00001.1, Rsa1.0_00134.1_g00012.1, Rsa1.0_00365.1_g00010.1, Rsa1.0_00316.1_g00014.1, Rsa1.0_03660.1_g00004.1, Rsa1.0_00412.1_g00013.1, Rsa1.0_01592.1_g00008.1,
Rsa1.0_01423.1_g00003.1, Rsa1.0_01887.1_g00004.1, Rsa1.0_01211.1_g00003.1, Rsa1.0_00018.1_g00034.1, Rsa1.0_00122.1_g00032.1, Rsa1.0_00001.1_g00002.1, Rsa1.0_00810.1_g00007.1, Rsa1.0_01743.1_g00001.1, Rsa1.0_00913.1_g00005.1, Rsa1.0_00657.1_g00016.1, Rsa1.0_01783.1_g00010.1, Rsa1.0_00041.1_g00015.1, Rsa1.0_00087.1_g00114.1, Rsa1.0_00004.1_g00018.1, Rsa1.0_00839.1_g00012.1, Rsa1.0_00006.1_g00039.1, Rsa1.0_00224.1_g00011.1, Rsa1.0_01434.1_g00005.1, Rsa1.0_03956.1_g00003.1, Rsa1.0_00777.1_g00012.1, Rsa1.0_03187.1_g00001.1, Rsa1.0_00228.1_g00023.1

Targets with a motif in a conserved element (561):
Rsa1.0_00550.1_g00014.1, Rsa1.0_00222.1_g00001.1, Rsa1.0_01493.1_g00009.1, Rsa1.0_02326.1_g00002.1, Rsa1.0_06049.1_g00001.1, Rsa1.0_00213.1_g00019.1, Rsa1.0_00142.1_g00004.1, Rsa1.0_01859.1_g00002.1, Rsa1.0_02876.1_g00006.1, Rsa1.0_00812.1_g00006.1, Rsa1.0_02365.1_g00002.1, Rsa1.0_00111.1_g00031.1, Rsa1.0_03574.1_g00001.1, Rsa1.0_00179.1_g00001.1, Rsa1.0_04066.1_g00006.1, Rsa1.0_00406.1_g00013.1, Rsa1.0_00034.1_g00038.1, Rsa1.0_02652.1_g00003.1, Rsa1.0_00837.1_g00010.1, Rsa1.0_01544.1_g00004.1, Rsa1.0_02421.1_g00008.1, Rsa1.0_05389.1_g00001.1, Rsa1.0_00184.1_g00021.1, Rsa1.0_03623.1_g00005.1, Rsa1.0_03579.1_g00005.1,
Rsa1.0_01182.1_g00002.1, Rsa1.0_00211.1_g00027.1, Rsa1.0_00149.1_g00017.1, Rsa1.0_00326.1_g00023.1, Rsa1.0_05779.1_g00002.1, Rsa1.0_02800.1_g00003.1, Rsa1.0_03598.1_g00002.1, Rsa1.0_00044.1_g00023.1, Rsa1.0_00989.1_g00006.1, Rsa1.0_02559.1_g00004.1, Rsa1.0_03552.1_g00004.1, Rsa1.0_01537.1_g00008.1, Rsa1.0_00944.1_g00003.1, Rsa1.0_05134.1_g00005.1, Rsa1.0_00150.1_g00002.1, Rsa1.0_04850.1_g00003.1, Rsa1.0_00516.1_g00017.1, Rsa1.0_04065.1_g00001.1, Rsa1.0_01137.1_g00004.1, Rsa1.0_00454.1_g00008.1, Rsa1.0_02485.1_g00003.1, Rsa1.0_00161.1_g00009.1, Rsa1.0_00212.1_g00011.1, Rsa1.0_04111.1_g00006.1, Rsa1.0_02956.1_g00001.1,
Rsa1.0_00831.1_g00013.1, Rsa1.0_03407.1_g00001.1, Rsa1.0_01768.1_g00011.1, Rsa1.0_05793.1_g00003.1, Rsa1.0_00036.1_g00033.1, Rsa1.0_00863.1_g00007.1, Rsa1.0_02985.1_g00005.1, Rsa1.0_04574.1_g00002.1, Rsa1.0_02779.1_g00001.1, Rsa1.0_03050.1_g00003.1, Rsa1.0_01357.1_g00009.1, Rsa1.0_06013.1_g00002.1, Rsa1.0_01883.1_g00002.1, Rsa1.0_00016.1_g00082.1, Rsa1.0_00161.1_g00008.1, Rsa1.0_00773.1_g00015.1, Rsa1.0_01552.1_g00004.1, Rsa1.0_00938.1_g00017.1, Rsa1.0_00547.1_g00012.1, Rsa1.0_00100.1_g00041.1, Rsa1.0_05662.1_g00003.1, Rsa1.0_00113.1_g00023.1, Rsa1.0_00156.1_g00008.1, Rsa1.0_00027.1_g00041.1, Rsa1.0_03467.1_g00003.1,
Rsa1.0_00015.1_g00006.1, Rsa1.0_00121.1_g00016.1, Rsa1.0_00121.1_g00017.1, Rsa1.0_01545.1_g00009.1, Rsa1.0_02107.1_g00008.1, Rsa1.0_00437.1_g00012.1, Rsa1.0_02278.1_g00002.1, Rsa1.0_00864.1_g00010.1, Rsa1.0_00152.1_g00037.1, Rsa1.0_01076.1_g00005.1, Rsa1.0_01119.1_g00008.1, Rsa1.0_02588.1_g00005.1, Rsa1.0_02220.1_g00005.1, Rsa1.0_00658.1_g00003.1, Rsa1.0_00420.1_g00010.1, Rsa1.0_00127.1_g00022.1, Rsa1.0_03620.1_g00002.1, Rsa1.0_01230.1_g00010.1, Rsa1.0_00028.1_g00021.1, Rsa1.0_01473.1_g00007.1, Rsa1.0_01544.1_g00001.1, Rsa1.0_00601.1_g00010.1, Rsa1.0_00484.1_g00014.1, Rsa1.0_00356.1_g00007.1, Rsa1.0_01939.1_g00006.1,
Rsa1.0_01056.1_g00003.1, Rsa1.0_00656.1_g00005.1, Rsa1.0_05572.1_g00002.1, Rsa1.0_03508.1_g00003.1, Rsa1.0_02931.1_g00008.1, Rsa1.0_00110.1_g00022.1, Rsa1.0_00005.1_g00058.1, Rsa1.0_01964.1_g00004.1, Rsa1.0_00882.1_g00004.1, Rsa1.0_03964.1_g00004.1, Rsa1.0_00305.1_g00008.1, Rsa1.0_05305.1_g00004.1, Rsa1.0_00016.1_g00078.1, Rsa1.0_01747.1_g00003.1, Rsa1.0_03125.1_g00006.1, Rsa1.0_00006.1_g00045.1, Rsa1.0_03193.1_g00002.1, Rsa1.0_04542.1_g00003.1, Rsa1.0_01884.1_g00007.1, Rsa1.0_02914.1_g00001.1, Rsa1.0_00187.1_g00005.1, Rsa1.0_00382.1_g00022.1, Rsa1.0_00674.1_g00009.1, Rsa1.0_00494.1_g00009.1, Rsa1.0_03046.1_g00001.1,
Rsa1.0_01234.1_g00010.1, Rsa1.0_00433.1_g00011.1, Rsa1.0_02544.1_g00005.1, Rsa1.0_02609.1_g00002.1, Rsa1.0_06762.1_g00001.1, Rsa1.0_02560.1_g00002.1, Rsa1.0_00186.1_g00021.1, Rsa1.0_00284.1_g00004.1, Rsa1.0_02295.1_g00008.1, Rsa1.0_00154.1_g00035.1, Rsa1.0_00260.1_g00010.1, Rsa1.0_01576.1_g00005.1, Rsa1.0_02432.1_g00003.1, Rsa1.0_00077.1_g00029.1, Rsa1.0_05836.1_g00003.1, Rsa1.0_02608.1_g00004.1, Rsa1.0_00294.1_g00002.1, Rsa1.0_00523.1_g00013.1, Rsa1.0_01145.1_g00003.1, Rsa1.0_04574.1_g00001.1, Rsa1.0_00381.1_g00011.1, Rsa1.0_00092.1_g00021.1, Rsa1.0_03107.1_g00006.1, Rsa1.0_00255.1_g00009.1, Rsa1.0_02004.1_g00005.1,
Rsa1.0_06323.1_g00002.1, Rsa1.0_00254.1_g00014.1, Rsa1.0_00601.1_g00005.1, Rsa1.0_00778.1_g00015.1, Rsa1.0_02945.1_g00003.1, Rsa1.0_00056.1_g00004.1, Rsa1.0_00145.1_g00015.1, Rsa1.0_00597.1_g00001.1, Rsa1.0_00749.1_g00011.1, Rsa1.0_06728.1_g00002.1, Rsa1.0_00694.1_g00003.1, Rsa1.0_00393.1_g00006.1, Rsa1.0_00666.1_g00008.1, Rsa1.0_03479.1_g00003.1, Rsa1.0_00618.1_g00007.1, Rsa1.0_00581.1_g00003.1, Rsa1.0_00810.1_g00004.1, Rsa1.0_02937.1_g00001.1, Rsa1.0_01034.1_g00008.1, Rsa1.0_00862.1_g00010.1, Rsa1.0_05233.1_g00003.1, Rsa1.0_02089.1_g00009.1, Rsa1.0_00069.1_g00003.1, Rsa1.0_02119.1_g00002.1, Rsa1.0_00006.1_g00024.1,
Rsa1.0_02099.1_g00008.1, Rsa1.0_01894.1_g00003.1, Rsa1.0_05380.1_g00001.1, Rsa1.0_01198.1_g00003.1, Rsa1.0_00526.1_g00008.1, Rsa1.0_00247.1_g00013.1, Rsa1.0_05890.1_g00001.1, Rsa1.0_00978.1_g00004.1, Rsa1.0_00110.1_g00004.1, Rsa1.0_00023.1_g00007.1, Rsa1.0_03439.1_g00006.1, Rsa1.0_03587.1_g00002.1, Rsa1.0_05596.1_g00005.1, Rsa1.0_00104.1_g00007.1, Rsa1.0_03042.1_g00003.1, Rsa1.0_00124.1_g00009.1, Rsa1.0_00543.1_g00015.1, Rsa1.0_00302.1_g00006.1, Rsa1.0_00064.1_g00025.1, Rsa1.0_01536.1_g00006.1, Rsa1.0_01591.1_g00012.1, Rsa1.0_00637.1_g00007.1, Rsa1.0_00386.1_g00015.1, Rsa1.0_02503.1_g00007.1, Rsa1.0_03348.1_g00003.1,
Rsa1.0_03843.1_g00005.1, Rsa1.0_00864.1_g00008.1, Rsa1.0_02362.1_g00004.1, Rsa1.0_04339.1_g00001.1, Rsa1.0_00055.1_g00071.1, Rsa1.0_00065.1_g00039.1, Rsa1.0_00483.1_g00003.1, Rsa1.0_04984.1_g00004.1, Rsa1.0_00817.1_g00005.1, Rsa1.0_02370.1_g00003.1, Rsa1.0_02588.1_g00006.1, Rsa1.0_05175.1_g00001.1, Rsa1.0_05041.1_g00002.1, Rsa1.0_00341.1_g00058.1, Rsa1.0_02377.1_g00006.1, Rsa1.0_01172.1_g00008.1, Rsa1.0_00736.1_g00015.1, Rsa1.0_05473.1_g00004.1, Rsa1.0_01670.1_g00004.1, Rsa1.0_01088.1_g00007.1, Rsa1.0_00108.1_g00060.1, Rsa1.0_05492.1_g00001.1, Rsa1.0_00381.1_g00017.1, Rsa1.0_02463.1_g00003.1, Rsa1.0_00859.1_g00001.1,
Rsa1.0_00213.1_g00013.1, Rsa1.0_01506.1_g00007.1, Rsa1.0_00271.1_g00012.1, Rsa1.0_01094.1_g00001.1, Rsa1.0_00812.1_g00007.1, Rsa1.0_05117.1_g00002.1, Rsa1.0_02221.1_g00005.1, Rsa1.0_00153.1_g00029.1, Rsa1.0_03967.1_g00002.1, Rsa1.0_00542.1_g00005.1, Rsa1.0_06912.1_g00001.1, Rsa1.0_00195.1_g00011.1, Rsa1.0_03981.1_g00001.1, Rsa1.0_00079.1_g00018.1, Rsa1.0_01981.1_g00006.1, Rsa1.0_02698.1_g00001.1, Rsa1.0_06344.1_g00003.1, Rsa1.0_01186.1_g00002.1, Rsa1.0_05133.1_g00001.1, Rsa1.0_01363.1_g00001.1, Rsa1.0_00079.1_g00025.1, Rsa1.0_01357.1_g00010.1, Rsa1.0_00280.1_g00002.1, Rsa1.0_01941.1_g00008.1, Rsa1.0_00336.1_g00036.1,
Rsa1.0_00118.1_g00022.1, Rsa1.0_00845.1_g00008.1, Rsa1.0_00062.1_g00036.1, Rsa1.0_00302.1_g00003.1, Rsa1.0_01262.1_g00004.1, Rsa1.0_00157.1_g00020.1, Rsa1.0_04778.1_g00002.1, Rsa1.0_00821.1_g00013.1, Rsa1.0_01027.1_g00010.1, Rsa1.0_01138.1_g00004.1, Rsa1.0_00959.1_g00006.1, Rsa1.0_02225.1_g00004.1, Rsa1.0_02390.1_g00005.1, Rsa1.0_03959.1_g00004.1, Rsa1.0_00036.1_g00034.1, Rsa1.0_00486.1_g00002.1, Rsa1.0_03835.1_g00002.1, Rsa1.0_00016.1_g00023.1, Rsa1.0_01553.1_g00011.1, Rsa1.0_04544.1_g00002.1, Rsa1.0_01737.1_g00003.1, Rsa1.0_02784.1_g00001.1, Rsa1.0_02700.1_g00003.1, Rsa1.0_01955.1_g00003.1, Rsa1.0_01052.1_g00005.1,
Rsa1.0_00539.1_g00010.1, Rsa1.0_00205.1_g00046.1, Rsa1.0_00803.1_g00006.1, Rsa1.0_00893.1_g00007.1, Rsa1.0_00371.1_g00003.1, Rsa1.0_00195.1_g00022.1, Rsa1.0_01929.1_g00004.1, Rsa1.0_01072.1_g00008.1, Rsa1.0_00028.1_g00018.1, Rsa1.0_01602.1_g00011.1, Rsa1.0_00543.1_g00016.1, Rsa1.0_01145.1_g00004.1, Rsa1.0_04379.1_g00002.1, Rsa1.0_00409.1_g00028.1, Rsa1.0_00284.1_g00005.1, Rsa1.0_00135.1_g00030.1, Rsa1.0_00643.1_g00010.1, Rsa1.0_01133.1_g00001.1, Rsa1.0_01512.1_g00009.1, Rsa1.0_02969.1_g00003.1, Rsa1.0_00006.1_g00004.1, Rsa1.0_00280.1_g00012.1, Rsa1.0_00237.1_g00002.1, Rsa1.0_00899.1_g00007.1, Rsa1.0_01222.1_g00006.1,
Rsa1.0_00796.1_g00006.1, Rsa1.0_00109.1_g00007.1, Rsa1.0_00344.1_g00015.1, Rsa1.0_00006.1_g00005.1, Rsa1.0_02735.1_g00005.1, Rsa1.0_00202.1_g00001.1, Rsa1.0_00055.1_g00056.1, Rsa1.0_00305.1_g00025.1, Rsa1.0_05264.1_g00004.1, Rsa1.0_00110.1_g00001.1, Rsa1.0_00016.1_g00051.1, Rsa1.0_03527.1_g00003.1, Rsa1.0_02128.1_g00004.1, Rsa1.0_00089.1_g00046.1, Rsa1.0_00379.1_g00001.1, Rsa1.0_01489.1_g00003.1, Rsa1.0_00041.1_g00001.1, Rsa1.0_06989.1_g00002.1, Rsa1.0_05596.1_g00004.1, Rsa1.0_00747.1_g00002.1, Rsa1.0_00149.1_g00018.1, Rsa1.0_00253.1_g00035.1, Rsa1.0_03925.1_g00003.1, Rsa1.0_00280.1_g00011.1, Rsa1.0_01591.1_g00011.1,
Rsa1.0_01826.1_g00002.1, Rsa1.0_01667.1_g00009.1, Rsa1.0_01978.1_g00009.1, Rsa1.0_02496.1_g00006.1, Rsa1.0_01567.1_g00002.1, Rsa1.0_00348.1_g00003.1, Rsa1.0_04339.1_g00002.1, Rsa1.0_00449.1_g00015.1, Rsa1.0_00467.1_g00010.1, Rsa1.0_00323.1_g00014.1, Rsa1.0_00146.1_g00010.1, Rsa1.0_02155.1_g00006.1, Rsa1.0_00237.1_g00001.1, Rsa1.0_00637.1_g00006.1, Rsa1.0_00457.1_g00031.1, Rsa1.0_00269.1_g00007.1, Rsa1.0_00185.1_g00005.1, Rsa1.0_00741.1_g00008.1, Rsa1.0_02254.1_g00005.1, Rsa1.0_05189.1_g00002.1, Rsa1.0_03306.1_g00004.1, Rsa1.0_00406.1_g00012.1, Rsa1.0_00803.1_g00007.1, Rsa1.0_00001.1_g00008.1, Rsa1.0_00108.1_g00059.1,
Rsa1.0_02659.1_g00005.1, Rsa1.0_00625.1_g00011.1, Rsa1.0_00002.1_g00070.1, Rsa1.0_00171.1_g00001.1, Rsa1.0_00087.1_g00059.1, Rsa1.0_00071.1_g00008.1, Rsa1.0_00900.1_g00009.1, Rsa1.0_00387.1_g00015.1, Rsa1.0_04399.1_g00004.1, Rsa1.0_00670.1_g00005.1, Rsa1.0_03031.1_g00001.1, Rsa1.0_00266.1_g00012.1, Rsa1.0_04788.1_g00001.1, Rsa1.0_01414.1_g00006.1, Rsa1.0_00016.1_g00041.1, Rsa1.0_00348.1_g00004.1, Rsa1.0_00503.1_g00016.1, Rsa1.0_00087.1_g00107.1, Rsa1.0_00603.1_g00009.1, Rsa1.0_01317.1_g00002.1, Rsa1.0_04011.1_g00002.1, Rsa1.0_01690.1_g00006.1, Rsa1.0_00107.1_g00016.1, Rsa1.0_02710.1_g00004.1, Rsa1.0_01179.1_g00005.1,
Rsa1.0_04250.1_g00005.1, Rsa1.0_00096.1_g00026.1, Rsa1.0_00228.1_g00008.1, Rsa1.0_00959.1_g00008.1, Rsa1.0_05018.1_g00002.1, Rsa1.0_05018.1_g00001.1, Rsa1.0_03081.1_g00005.1, Rsa1.0_00087.1_g00063.1, Rsa1.0_00861.1_g00010.1, Rsa1.0_00017.1_g00151.1, Rsa1.0_00322.1_g00015.1, Rsa1.0_00015.1_g00080.1, Rsa1.0_01022.1_g00009.1, Rsa1.0_01328.1_g00006.1, Rsa1.0_00541.1_g00019.1, Rsa1.0_00661.1_g00026.1, Rsa1.0_01157.1_g00005.1, Rsa1.0_00110.1_g00002.1, Rsa1.0_00263.1_g00004.1, Rsa1.0_00517.1_g00017.1, Rsa1.0_00289.1_g00008.1, Rsa1.0_04544.1_g00003.1, Rsa1.0_00224.1_g00007.1, Rsa1.0_00302.1_g00024.1, Rsa1.0_05353.1_g00002.1,
Rsa1.0_01352.1_g00010.1, Rsa1.0_00636.1_g00004.1, Rsa1.0_00335.1_g00020.1, Rsa1.0_02946.1_g00003.1, Rsa1.0_05082.1_g00003.1, Rsa1.0_03821.1_g00002.1, Rsa1.0_03605.1_g00001.1, Rsa1.0_03852.1_g00002.1, Rsa1.0_01595.1_g00006.1, Rsa1.0_00687.1_g00009.1, Rsa1.0_00335.1_g00018.1, Rsa1.0_00216.1_g00020.1, Rsa1.0_02375.1_g00002.1, Rsa1.0_00188.1_g00016.1, Rsa1.0_00481.1_g00003.1, Rsa1.0_04839.1_g00001.1, Rsa1.0_00636.1_g00011.1, Rsa1.0_00015.1_g00065.1, Rsa1.0_00853.1_g00008.1, Rsa1.0_00792.1_g00004.1, Rsa1.0_00578.1_g00004.1, Rsa1.0_01687.1_g00002.1, Rsa1.0_02064.1_g00001.1, Rsa1.0_00554.1_g00016.1, Rsa1.0_00657.1_g00020.1,
Rsa1.0_01126.1_g00012.1, Rsa1.0_03518.1_g00002.1, Rsa1.0_01760.1_g00007.1, Rsa1.0_00457.1_g00026.1, Rsa1.0_00362.1_g00011.1, Rsa1.0_00020.1_g00047.1, Rsa1.0_00343.1_g00002.1, Rsa1.0_00228.1_g00018.1, Rsa1.0_04969.1_g00002.1, Rsa1.0_02946.1_g00002.1, Rsa1.0_03037.1_g00009.1, Rsa1.0_01360.1_g00002.1, Rsa1.0_06356.1_g00002.1, Rsa1.0_00944.1_g00004.1, Rsa1.0_03069.1_g00005.1, Rsa1.0_03587.1_g00003.1, Rsa1.0_00269.1_g00037.1, Rsa1.0_03469.1_g00003.1, Rsa1.0_00362.1_g00032.1, Rsa1.0_02700.1_g00002.1, Rsa1.0_01572.1_g00001.1, Rsa1.0_00273.1_g00030.1, Rsa1.0_00337.1_g00002.1, Rsa1.0_00154.1_g00034.1, Rsa1.0_00476.1_g00028.1,
Rsa1.0_00417.1_g00017.1, Rsa1.0_04968.1_g00003.1, Rsa1.0_04940.1_g00004.1, Rsa1.0_00653.1_g00005.1, Rsa1.0_00782.1_g00009.1, Rsa1.0_00380.1_g00018.1, Rsa1.0_00060.1_g00053.1, Rsa1.0_06349.1_g00001.1, Rsa1.0_00278.1_g00024.1, Rsa1.0_01172.1_g00004.1, Rsa1.0_06160.1_g00001.1, Rsa1.0_00660.1_g00002.1, Rsa1.0_00037.1_g00039.1, Rsa1.0_00020.1_g00019.1, Rsa1.0_03979.1_g00001.1, Rsa1.0_00016.1_g00050.1, Rsa1.0_01326.1_g00007.1, Rsa1.0_01130.1_g00006.1, Rsa1.0_03406.1_g00005.1, Rsa1.0_02642.1_g00002.1, Rsa1.0_00236.1_g00020.1, Rsa1.0_03125.1_g00007.1, Rsa1.0_02198.1_g00010.1, Rsa1.0_00804.1_g00014.1, Rsa1.0_01130.1_g00004.1,
Rsa1.0_02443.1_g00005.1, Rsa1.0_06247.1_g00001.1, Rsa1.0_01301.1_g00001.1, Rsa1.0_00039.1_g00015.1, Rsa1.0_06663.1_g00003.1, Rsa1.0_03414.1_g00004.1, Rsa1.0_05751.1_g00002.1, Rsa1.0_01057.1_g00002.1, Rsa1.0_01457.1_g00002.1, Rsa1.0_00067.1_g00032.1, Rsa1.0_00181.1_g00023.1, Rsa1.0_00676.1_g00009.1, Rsa1.0_00457.1_g00030.1, Rsa1.0_00176.1_g00023.1, Rsa1.0_01411.1_g00007.1, Rsa1.0_02608.1_g00001.1, Rsa1.0_01896.1_g00012.1, Rsa1.0_00291.1_g00007.1, Rsa1.0_00460.1_g00004.1, Rsa1.0_03944.1_g00003.1, Rsa1.0_05909.1_g00002.1, Rsa1.0_01080.1_g00005.1, Rsa1.0_00047.1_g00011.1, Rsa1.0_00789.1_g00006.1, Rsa1.0_00053.1_g00043.1,
Rsa1.0_01555.1_g00006.1, Rsa1.0_01857.1_g00005.1, Rsa1.0_00033.1_g00020.1, Rsa1.0_00049.1_g00003.1, Rsa1.0_00307.1_g00009.1, Rsa1.0_00701.1_g00008.1, Rsa1.0_00087.1_g00093.1, Rsa1.0_00045.1_g00070.1, Rsa1.0_00425.1_g00015.1, Rsa1.0_02219.1_g00001.1, Rsa1.0_02165.1_g00008.1, Rsa1.0_00153.1_g00028.1, Rsa1.0_04552.1_g00004.1, Rsa1.0_00570.1_g00010.1, Rsa1.0_03327.1_g00005.1, Rsa1.0_00130.1_g00023.1, Rsa1.0_02947.1_g00002.1, Rsa1.0_00490.1_g00007.1, Rsa1.0_04772.1_g00003.1, Rsa1.0_01377.1_g00001.1, Rsa1.0_00878.1_g00011.1, Rsa1.0_01029.1_g00026.1, Rsa1.0_01149.1_g00004.1, Rsa1.0_01185.1_g00006.1, Rsa1.0_01800.1_g00001.1,
Rsa1.0_02129.1_g00001.1, Rsa1.0_00163.1_g00015.1, Rsa1.0_05825.1_g00002.1, Rsa1.0_05594.1_g00002.1, Rsa1.0_02637.1_g00006.1, Rsa1.0_01124.1_g00007.1, Rsa1.0_00969.1_g00009.1, Rsa1.0_00529.1_g00009.1, Rsa1.0_01258.1_g00001.1, Rsa1.0_00344.1_g00025.1, Rsa1.0_01981.1_g00002.1, Rsa1.0_01853.1_g00006.1, Rsa1.0_00107.1_g00030.1, Rsa1.0_02750.1_g00004.1, Rsa1.0_00226.1_g00014.1, Rsa1.0_00367.1_g00006.1, Rsa1.0_01056.1_g00002.1, Rsa1.0_00100.1_g00012.1, Rsa1.0_00099.1_g00027.1, Rsa1.0_00044.1_g00027.1, Rsa1.0_02220.1_g00004.1, Rsa1.0_00262.1_g00023.1, Rsa1.0_05253.1_g00001.1, Rsa1.0_03832.1_g00003.1, Rsa1.0_00653.1_g00004.1,
Rsa1.0_02174.1_g00005.1, Rsa1.0_06247.1_g00002.1, Rsa1.0_06460.1_g00001.1, Rsa1.0_00179.1_g00056.1, Rsa1.0_00623.1_g00018.1, Rsa1.0_06652.1_g00001.1, Rsa1.0_00323.1_g00021.1, Rsa1.0_03004.1_g00002.1, Rsa1.0_02449.1_g00006.1, Rsa1.0_00923.1_g00015.1, Rsa1.0_05586.1_g00002.1

Regulon: Rsa1.0_01609.1_g00001.1 targets
